L-serine biosynthesis in Brachyspira hyodysenteriae ATCC 27164

Class: Amino-acid biosynthesis. Proteins placed by automatic annotation (unreviewed entries).

Sub-pathway: L-serine from 3-phospho-D-glycerate
Step 1 of 3: phosphoglycerate dehydrogenase (EC 1.1.1.95); 2-oxoglutarate reductase (EC 1.1.1.399). Genes: BHYOB78_00205 (A0A3B6VY81)
  (2R)-3-phosphoglycerate + NAD(+) = 3-phosphooxypyruvate + NADH + H(+) [RHEA:12641]
  (R)-2-hydroxyglutarate + NAD(+) = 2-oxoglutarate + NADH + H(+) [RHEA:49612]
Step 3 of 3: phosphoserine phosphatase (EC 3.1.3.3). Genes: BHYOB78_00210 (A0A3B6VP59)
  O-phospho-D-serine + H2O = D-serine + phosphate [RHEA:24873]
  O-phospho-L-serine + H2O = L-serine + phosphate [RHEA:21208]
